L-phenylalanine biosynthesis in Streptantibioticus cattleyicolor NRRL 8057 = DSM 46488

Class: Amino-acid biosynthesis. Proteins placed by automatic annotation (unreviewed entries).

Sub-pathway: phenylpyruvate from prephenate
Step 1 of 1: prephenate dehydratase (EC 4.2.1.51). Genes: SCATT_30110 (F8K2S6)
  prephenate + H(+) = 3-phenylpyruvate + CO2 + H2O [RHEA:21648]
